AGORA2 Pediococcus acidilactici ERR2221382: NAD metabolism
Organism: Pediococcus acidilactici ERR2221382
9 reactions and 6 genes.
Reactions are grouped by the subsystem they have in other AGORA2 strains.

reaction | equation | compartment | EC | gene rule | PMID
NADK: NAD Kinase | ATP + NAD+ => ADP + H+ + NADP+ | cytoplasm | 2.7.1.23 | ERR2221382.contigs.RAST.CDS.196 | -
NADK2: NAD kinase (dTTP) | dTTP + NAD+ => dTDP + H+ + NADP+ | cytoplasm | 2.7.1.23 | ERR2221382.contigs.RAST.CDS.196 | -
PNP: Purine-Nucleoside Phosphorylase | phosphate + N-Ribosylnicotinamide <=> H+ + Nicotinamide + alpha-D-Ribose 1-phosphate | cytoplasm | 2.4.2.-, 2.4.2.1 | ERR2221382.contigs.RAST.CDS.419 | -
NNAM: nicotinamidase | H2O + Nicotinamide => Nicotinate + Ammonium | cytoplasm | 3.5.1.19 | ERR2221382.contigs.RAST.CDS.1180 | -
NAPRT: NAPRTase | H+ + Nicotinate + 5-Phospho-alpha-D-ribose 1-diphosphate => Nicotinate D-ribonucleotide + Diphosphate | cytoplasm | 2.4.2.11 | ERR2221382.contigs.RAST.CDS.882 | -
NNATr: Nicotinate-Nucleotide Adenylyltransferase | ATP + H+ + Nicotinate D-ribonucleotide => Deamino-NAD+ + Diphosphate | cytoplasm | 2.7.7.1, 2.7.7.18 | ERR2221382.contigs.RAST.CDS.1252 | -
NADS1: NAD synthase (nh3) | ATP + Deamino-NAD+ + Ammonium => AMP + H+ + NAD+ + Diphosphate | cytoplasm | 6.3.1.5, 6.3.5.1 | ERR2221382.contigs.RAST.CDS.883 | -
NNDMBRT: Nicotinate-nucleotide dimethylbenzimidazole phosphoribosyltransferase | 5,6-Dimethylbenzimidazole + Nicotinate D-ribonucleotide => N1-(5-Phospho-alpha-D-ribosyl)-5,6-dimethylbenzimidazole + H+ + Nicotinate | cytoplasm | 2.4.2.21 | - | -
NP1_r: nucleotide phosphatase | H+ + Nicotinate + alpha-D-Ribose 1-phosphate <=> Nicotinate D-ribonucleoside + phosphate | cytoplasm | 2.4.2.1 | ERR2221382.contigs.RAST.CDS.419 | -